Cofactor and Prosthetic Group Biosynthesis in Curvibacter delicatus NBRC 14919
Subsystem of EMBL GEMs Curvibacter delicatus NBRC 14919, a genome-scale metabolic model of Curvibacter delicatus NBRC 14919. It holds 135 reactions and 127 genes.
The model file names no subsystems; reactions are grouped by the subsystem or pathway that their identifiers have in BiGG, VMH, KEGG or MetaCyc, so a group may be only a fragment of its pathway.

reaction | equation | compartment | EC | gene rule | PMID
4-amino-4-deoxychorismate synthase | Chorismate + L-Glutamine → 4-amino-4-deoxychorismate + L-Glutamate | cytosol | 2.6.1.85 | WP_084382874.1 | -
4-aminobenzoate synthase | 4-amino-4-deoxychorismate → 4-Aminobenzoate + H+ + Pyruvate | cytosol | 4.1.3.38 | WP_066709616.1 or WP_084382874.1 | -
Dihydropteroate synthase | 4-Aminobenzoate + 6-hydroxymethyl-dihydropterin pyrophosphate → Dihydropteroate + Diphosphate | cytosol | 2.5.1.15 | WP_066705942.1 | -
Dihydrofolate synthase | ATP + Dihydropteroate + L-Glutamate → ADP + 7,8-Dihydrofolate + H+ + Phosphate | cytosol | 6.3.2.17 | WP_066703856.1 | -
Dihydrofolate reductase | 7,8-Dihydrofolate + H+ + NADPH ⇌ NADP+ + 5,6,7,8-Tetrahydrofolate | cytosol | 1.5.1.3 | WP_066703193.1 | -
1-deoxy-D-xylulose 5-phosphate synthase | Glyceraldehyde 3-phosphate + H+ + Pyruvate → CO2 + 1-deoxy-D-xylulose 5-phosphate | cytosol | 2.2.1.7 | WP_066703408.1 | -
1-deoxy-D-xylulose reductoisomerase | 1-deoxy-D-xylulose 5-phosphate + H+ + NADPH → 2-C-methyl-D-erythritol 4-phosphate + NADP+ | cytosol | 1.1.1.267 | WP_066705973.1 | -
2-C-methyl-D-erythritol 4-phosphate cytidylyltransferase | 2-C-methyl-D-erythritol 4-phosphate + CTP + H+ → 4-(cytidine 5'-diphospho)-2-C-methyl-D-erythritol + Diphosphate | cytosol | 2.7.7.60 | WP_066707484.1 | -
4-(cytidine 5'-diphospho)-2-C-methyl-D-erythritol kinase | 4-(cytidine 5'-diphospho)-2-C-methyl-D-erythritol + ATP → 2-phospho-4-(cytidine 5'-diphospho)-2-C-methyl-D-erythritol + ADP + H+ | cytosol | 2.7.1.148 | WP_066702755.1 | -
2-C-methyl-D-erythritol 2,4-cyclodiphosphate synthase | 2-phospho-4-(cytidine 5'-diphospho)-2-C-methyl-D-erythritol → 2-C-methyl-D-erythritol 2,4-cyclodiphosphate + CMP | cytosol | 4.6.1.12 | WP_066707487.1 | -
2C-methyl-D-erythritol 2,4 cyclodiphosphate dehydratase | 2-C-methyl-D-erythritol 2,4-cyclodiphosphate + NADH → 1-hydroxy-2-methyl-2-(E)-butenyl 4-diphosphate + H2O + NAD+ | cytosol | - | WP_066704383.1 | -
1-hydroxy-2-methyl-2-(E)-butenyl 4-diphosphate reductase (dmpp) | H+ + 1-hydroxy-2-methyl-2-(E)-butenyl 4-diphosphate + NADH → Dimethylallyl diphosphate + H2O + NAD+ | cytosol | 1.17.1.2 | WP_066703275.1 | -
Dimethylallyltranstransferase | Dimethylallyl diphosphate + Isopentenyl diphosphate → Geranyl diphosphate + Diphosphate | cytosol | 2.5.1.1 | WP_066703411.1 | -
Geranyltranstransferase | Geranyl diphosphate + Isopentenyl diphosphate → Farnesyl diphosphate + Diphosphate | cytosol | 2.5.1.10 | WP_066703411.1 or WP_066707418.1 | -
Heme O synthase | Farnesyl diphosphate + H2O + Protoheme → Heme O + Diphosphate | cytosol | 2.5.1.- | WP_066708436.1 | -
Octaprenyl pyrophosphate synthase | Farnesyl diphosphate + 5 Isopentenyl diphosphate → All-trans-Octaprenyl diphosphate + 5 Diphosphate | cytosol | 2.5.1.90 | WP_066702215.1 | -
1,4-dihydroxy-2-naphthoate octaprenyltransferase | 1,4-Dihydroxy-2-naphthoate + All-trans-Octaprenyl diphosphate → 2-Demethylmenaquinone 8 + CO2 + H+ + Diphosphate | cytosol | - | - | -
S-adenosylmethione:2-demethylmenaquinone methyltransferase | 2-Demethylmenaquinone 8 + S-Adenosyl-L-methionine → S-Adenosyl-L-homocysteine + H+ + Menaquinone 8 | cytosol | - | WP_066702279.1 or WP_066706675.1 | -
L-aspartate oxidase | L-Aspartate + Menaquinone 8 → H+ + Iminoaspartate + Menaquinol 8 | cytosol | - | WP_066702364.1 | -
Quinolinate synthase | Dihydroxyacetone phosphate + Iminoaspartate → 2 H2O + Phosphate + Quinolinate | cytosol | 2.5.1.72 | WP_066702345.1 | -
Nicotinate-nucleotide diphosphorylase (carboxylating) | 2 H+ + 5-Phospho-alpha-D-ribose 1-diphosphate + Quinolinate → CO2 + Nicotinate D-ribonucleotide + Diphosphate | cytosol | 2.4.2.19 | WP_066702341.1 | -
Hydroxybenzoate octaprenyltransferase | 4-Hydroxybenzoate + All-trans-Octaprenyl diphosphate → 3-Octaprenyl-4-hydroxybenzoate + Diphosphate | cytosol | 2.5.1.39 | WP_066705209.1 | -
Octaprenyl-hydroxybenzoate decarboxylase | 3-Octaprenyl-4-hydroxybenzoate + H+ → 2-Octaprenylphenol + CO2 | cytosol | 4.1.1.98 | WP_066703947.1 or WP_066704292.1 or WP_066708569.1 or (WP_066703947.1 and WP_066708569.1) | -
2-Octaprenylphenol hydroxylase | 2-Octaprenylphenol + 0.5 O2 → 2-Octaprenyl-6-hydroxyphenol | cytosol | - | WP_066702287.1 | -
Undecaprenyl diphosphate synthase | Farnesyl diphosphate + 8 Isopentenyl diphosphate → 8 Diphosphate + Undecaprenyl diphosphate | cytosol | 2.5.1, 2.5.1.31, 2.5.1. | WP_066705977.1 | -
1-hydroxy-2-methyl-2-(E)-butenyl 4-diphosphate reductase (ipdp) | H+ + 1-hydroxy-2-methyl-2-(E)-butenyl 4-diphosphate + NADH → H2O + Isopentenyl diphosphate + NAD+ | cytosol | 1.17.1.2 | WP_066703275.1 or WP_066704581.1 | -
Pyridoxine 5'-phosphate synthase | 1-deoxy-D-xylulose 5-phosphate + NAD+ + O-Phospho-4-hydroxy-L-threonine → CO2 + H+ + 2 H2O + NADH + Pyridoxine 5'-phosphate + Phosphate | cytosol | - | WP_066708105.1 or (WP_066702159.1 and WP_066705534.1) or (WP_066705534.1 and WP_066708105.1) | -
Pyridoxine 5'-phosphate oxidase | O2 + Pyridoxine 5'-phosphate → Hydrogen peroxide + Pyridoxal 5'-phosphate | cytosol | 1.4.3.5 | WP_066703915.1 or WP_066710332.1 | -
D-alanine transaminase | D-Alanine + Pyridoxal 5'-phosphate → Pyridoxamine 5'-phosphate + Pyruvate | cytosol | - | WP_066707341.1 | -
Pyridoxamine 5'-phosphate oxidase | H2O + O2 + Pyridoxamine 5'-phosphate → Hydrogen peroxide + Ammonium + Pyridoxal 5'-phosphate | cytosol | 1.4.3.5 | WP_066703915.1 or WP_066710332.1 | -
Alanine transaminase | L-Alanine + Pyridoxal 5'-phosphate → Pyridoxamine 5'-phosphate + Pyruvate | cytosol | - | WP_066707341.1 | -
Thiazole phosphate synthesis | ATP + L-Cysteine + 1-deoxy-D-xylulose 5-phosphate + L-Tyrosine → 4-Methyl-5-(2-phosphoethyl)-thiazole + L-Alanine + AMP + CO2 + H+ + H2O + Diphosphate + 4-Hydroxy-benzyl alcohol | cytosol | - | WP_066704981.1 or WP_066707579.1 | -
Thiamine-phosphate diphosphorylase | 2-Methyl-4-amino-5-hydroxymethylpyrimidine diphosphate + 4-Methyl-5-(2-phosphoethyl)-thiazole + H+ → Diphosphate + Thiamin monophosphate | cytosol | 2.5.1.3 | WP_066707576.1 or WP_066707587.1 | -
Thiamine-phosphate kinase | ATP + Thiamin monophosphate → ADP + Thiamine diphosphate | cytosol | 2.7.4.16 | WP_066704981.1 | -
Thiamin pyrophosphatase | H2O + Thiamine diphosphate → H+ + Phosphate + Thiamin monophosphate | cytosol | 3.6.1.15 | WP_066705117.1 | -
Gamma-glutamylcysteine synthetase | ATP + L-Cysteine + L-Glutamate → ADP + Gamma-L-Glutamyl-L-cysteine + H+ + Phosphate | cytosol | 6.3.2.2 | WP_084382665.1 | -
Glutathione synthetase | ATP + Gamma-L-Glutamyl-L-cysteine + Glycine → ADP + Reduced glutathione + H+ + Phosphate | cytosol | 6.3.2.3 | WP_066705079.1 | -
Formaldehyde glutathione ligase (spontaneous) | Formaldehyde + Reduced glutathione ⇌ Hydroxymethylglutathione | cytosol | 4.4.1.22 | none (spontaneous) | -
Formaldehyde dehydrogenase | Hydroxymethylglutathione + NAD+ ⇌ S-Formylglutathione + H+ + NADH | cytosol | 1.1.1, 1.1.1.284 | WP_066705242.1 | -
S-Formylglutathione hydralase | S-Formylglutathione + H2O → Formate + Reduced glutathione + H+ | cytosol | 3.1.2.12 | WP_066705240.1 | -
Glutathione oxidoreductase | Oxidized glutathione + H+ + NADPH ⇌ 2 Reduced glutathione + NADP+ | cytosol | 1.8.1.7 | - | -
Glutamyl-tRNA synthetase | ATP + L-Glutamate + TRNA (Glu) → AMP + L-Glutamyl-tRNA(Glu) + Diphosphate | cytosol | 6.1.1.24 | WP_066703839.1 or WP_066707648.1 | -
Glutamyl-tRNA reductase | L-Glutamyl-tRNA(Glu) + H+ + NADPH → L-Glutamate 1-semialdehyde + NADP+ + TRNA (Glu) | cytosol | 1.2.1.70 | WP_066702257.1 | -
Glutamate-1-semialdehyde aminotransferase | L-Glutamate 1-semialdehyde ⇌ 5-Amino-4-oxopentanoate | cytosol | 5.4.3.8 | WP_066704136.1 | -
Porphobilinogen synthase | 2 5-Amino-4-oxopentanoate → H+ + 2 H2O + Porphobilinogen | cytosol | 4.2.1.24 | WP_066708819.1 | -
Hydroxymethylbilane synthase | H2O + 4 Porphobilinogen → Hydroxymethylbilane + 4 Ammonium | cytosol | 4.3.1.8 | WP_066704780.1 | -
Uroporphyrinogen-III synthase | Hydroxymethylbilane → H2O + Uroporphyrinogen III | cytosol | 4.2.1.75 | WP_066704782.1 | -
Uroporphyrinogen methyltransferase | 2 S-Adenosyl-L-methionine + Uroporphyrinogen III → 2 S-Adenosyl-L-homocysteine + Dihydrosirohydrochlorin + H+ | cytosol | 2.1.1.107 | WP_066704784.1 or WP_066708072.1 | -
Sirohydrochlorin dehydrogenase (NAD) | Dihydrosirohydrochlorin + NAD+ → H+ + NADH + Sirohydrochlorin | cytosol | 1.3.1.76 | WP_066708072.1 | -
Sirohydrochlorin ferrochelatase | Fe2+ + Sirohydrochlorin → 3 H+ + Siroheme | cytosol | 4.99.1.4 | WP_066708072.1 | -
Uroporphyrinogen decarboxylase (uroporphyrinogen III) | 4 H+ + Uroporphyrinogen III → 4 CO2 + Coproporphyrinogen III | cytosol | 4.1.1.37 | WP_066706193.1 | -
Coproporphyrinogen oxidase (O2 required) | Coproporphyrinogen III + 2 H+ + O2 → 2 CO2 + 2 H2O + Protoporphyrinogen IX | cytosol | 1.3.3.3 | WP_066707519.1 | -
Protoporphyrinogen oxidase (aerobic) | 1.5 O2 + Protoporphyrinogen IX → 3 H2O + Protoporphyrin | cytosol | 1.3.3.4 | WP_066702253.1 or WP_066703518.1 or WP_066708821.1 | -
Ferrochelatase | Fe2+ + Protoporphyrin → 2 H+ + Protoheme | cytosol | 4.99.1.1 | WP_066707409.1 | -
Protoporphyrinogen oxidase (anaerobic) | 3 Fumarate + Protoporphyrinogen IX → Protoporphyrin + 3 Succinate | cytosol | 1.3.3.4 | WP_066703518.1 | -
Oxygen Independent coproporphyrinogen-III oxidase | 2 S-Adenosyl-L-methionine + Coproporphyrinogen III → 2 CO2 + 2 5'-Deoxyadenosine + 2 L-Methionine + Protoporphyrinogen IX | cytosol | 1.3.99.22 | WP_066702985.1 or WP_066704506.1 or WP_066706252.1 | -
5'-deoxyadenosine nuclosidase | 5'-Deoxyadenosine + H2O → 5'-deoxyribose + Adenine | cytosol | - | WP_066705110.1 | -
O-Phospho-4-hydroxy-L-threonine:2-oxoglutarate aminotransferase | L-Glutamate + 2-Oxo-3-hydroxy-4-phosphobutanoate ⇌ 2-Oxoglutarate + O-Phospho-4-hydroxy-L-threonine | cytosol | 2.6.1.52 | WP_066703250.1 | -
S-adenosylmethione:2-demthylmenaquinole methyltransferase (menaquinone 8) | 2-Demethylmenaquinol 8 + S-Adenosyl-L-methionine → S-Adenosyl-L-homocysteine + H+ + Menaquinol 8 | cytosol | 2.1.1.163 | WP_066702279.1 | -
4-amino-2-methyl-5-phosphomethylpyrimidine synthetase | 5-amino-1-(5-phospho-D-ribosyl)imidazole + H2O → 4-Amino-2-methyl-5-phosphomethylpyrimidine + 2 Formate + 4 H+ | cytosol | - | WP_066706921.1 | -
Phosphomethylpyrimidine kinase | 4-Amino-2-methyl-5-phosphomethylpyrimidine + ATP → 2-Methyl-4-amino-5-hydroxymethylpyrimidine diphosphate + ADP | cytosol | 2.7.4.7 | WP_066707587.1 or WP_084382703.1 | -
2-Methyl-4-amino-5-hydroxymethylpyrimidine diphosphatase | 2-Methyl-4-amino-5-hydroxymethylpyrimidine diphosphate + H2O → 4-Amino-2-methyl-5-phosphomethylpyrimidine + H+ + Phosphate | cytosol | - | WP_066705117.1 | -
4-amino-2-methyl-5-phosphomethylpyrimidine synthetase | 5-amino-1-(5-phospho-D-ribosyl)imidazole + H2O + NAD+ → 4-Amino-2-methyl-5-phosphomethylpyrimidine + 2 Formate + 3 H+ + NADH | cytosol | - | WP_066706921.1 | -
Aspartate 1-decarboxylase | L-Aspartate + H+ → Beta-Alanine + CO2 | cytosol | 4.1.1.15 | WP_066702362.1 | -
Pantothenate synthase | Beta-Alanine + ATP + (R)-Pantoate → AMP + H+ + (R)-Pantothenate + Diphosphate | cytosol | 6.3.2.1 | WP_066702354.1 | -
Pantothenate kinase | ATP + (R)-Pantothenate → D-4'-Phosphopantothenate + ADP + H+ | cytosol | 2.7.1.33 | WP_066705724.1 | -
Phosphopantothenate-cysteine ligase | D-4'-Phosphopantothenate + CTP + L-Cysteine → N-((R)-4-Phosphopantothenoyl)-L-cysteine + CMP + H+ + Diphosphate | cytosol | 6.3.2.5 | WP_066708853.1 | -
Phosphopantothenoylcysteine decarboxylase | N-((R)-4-Phosphopantothenoyl)-L-cysteine + H+ → CO2 + Pantetheine 4'-phosphate | cytosol | 4.1.1.36 | WP_066708853.1 | -
Pantetheine-phosphate adenylyltransferase | ATP + H+ + Pantetheine 4'-phosphate → Dephospho-CoA + Diphosphate | cytosol | 2.7.7.3 | WP_066702784.1 | -
Dephospho-CoA kinase | ATP + Dephospho-CoA → ADP + CoA + H+ | cytosol | 2.7.1.24 | WP_066702206.1 | -
L-aspartate oxidase | L-Aspartate + Ubiquinone-8 → H+ + Iminoaspartate + Ubiquinol-8 | cytosol | - | WP_066702364.1 | -
L-aspartate oxidase | L-Aspartate + Fumarate → H+ + Iminoaspartate + Succinate | cytosol | 1.5.99 | WP_066702364.1 | -
L-aspartate oxidase | L-Aspartate + O2 → H+ + Hydrogen peroxide + Iminoaspartate | cytosol | 1.4.3.16 | WP_066702364.1 | -
Biotin synthase (ala-L producing) | L-Cysteine + Dethiobiotin → L-Alanine + Biotin + 2 H+ | cytosol | - | WP_066702359.1 | -
Biotin synthase | Dethiobiotin + 2 Sulfur ⇌ Biotin + Hydrogen sulfide | cytosol | 2.8.1.6 | - | -
Biotin synthase | S-Adenosyl-L-methionine + Dethiobiotin + Sulfur → Biotin + 5'-Deoxyadenosine + H+ + L-Methionine | cytosol | 2.8.1.6 | WP_066702359.1 | -
Cobinamide adenyltransferase | ATP + Cobinamide + H+ ⇌ Adenosyl cobinamide + Inorganic triphosphate | cytosol | 2.5.1.17 | WP_066706384.1 | -
Cob(I)alamin adenosyltransferase | ATP + Cob(I)alamin + H+ ⇌ Adenosylcobalamin + Inorganic triphosphate | cytosol | 2.5.1.17 | WP_066706384.1 | -
Cobinamide adenyltransferase | ATP + Cobinamide + H2O → Adenosyl cobinamide + Phosphate + Diphosphate | cytosol | - | WP_066706384.1 | -
Cob(I)alamin adenosyltransferase | ATP + Cob(I)alamin + H2O → Adenosylcobalamin + Phosphate + Diphosphate | cytosol | 2.5.1.17 | WP_066706384.1 | -
Cyclic pyranopterin monophosphate synthase | GTP + H2O → Cyclic pyranopterin monophosphate + Diphosphate | cytosol | 4.1.99.18 | WP_066705847.1 and WP_066707154.1 | -
Molybdopterin synthase | Cyclic pyranopterin monophosphate + Cu2+ + 2 MoaD Protein with thiocarboxylate → 5 H+ + 2 MoaD Protein with carboxylate + Molybdopterin | cytosol | - | WP_066706606.1 and WP_066706615.1 | -
Molybdopterin synthase sulfurylase | ATP + H+ + MoaD Protein with carboxylate → MoaD Protein with bound AMP + Diphosphate | cytosol | - | WP_066702320.1 or WP_066707622.1 | -
MoaD sulfuration (nadh, assumed) | IscS with bound sulfur + MoaD Protein with bound AMP + NADH → AMP + IscS sulfur acceptor protein + MoaD Protein with thiocarboxylate + NAD+ | cytosol | - | WP_066704465.1 and WP_066706606.1 | -
ISC Cysteine desulfuration | L-Cysteine + IscS sulfur acceptor protein → L-Alanine + IscS with bound sulfur | cytosol | - | WP_066704465.1 | -
ISC [2Fe-2S] regeneration | [2Fe-1S] desulfurated iron-sulfur cluster + IscS with bound sulfur + IscU scaffold protein → 4 H+ + IscS sulfur acceptor protein + IscU with bound [2Fe-2S] cluster | cytosol | - | WP_066704463.1 and WP_066704465.1 | -
ISC [2Fe-2S] Synthesis II | FADH2 + 2 Fe2+ + 2 IscS with bound sulfur + IscU with bound [2Fe-2S] cluster → FAD + 6 H+ + 2 IscS sulfur acceptor protein + IscU with two bound [2Fe-2S] clusters | cytosol | - | WP_066702070.1 and WP_066704463.1 and WP_066704465.1 | -
ISC [4Fe-4S] Reduction | FADH2 + 2 H+ + IscU with two bound [2Fe-2S] clusters → FAD + IscU with bound [4Fe-4S] cluster | cytosol | - | WP_066704463.1 | -
ISC [4Fe-4S] Transfer | 4 H+ + IscU with bound [4Fe-4S] cluster → [4Fe-4S] iron-sulfur cluster + IscU scaffold protein | cytosol | - | WP_066704461.1 and WP_066704463.1 | -
Iron-sulfur cluster damage (peroxide, spontaneous) | 2 [4Fe-4S] iron-sulfur cluster + 2 H+ + Hydrogen peroxide → 2 [3Fe-4S] damaged iron-sulfur cluster + 2 Fe3+ + 2 H2O | cytosol | - | none (spontaneous) | -
Iron-sulfur cluster repair | [3Fe-4S] damaged iron-sulfur cluster + Fe2+ → [4Fe-4S] iron-sulfur cluster | cytosol | - | WP_066708580.1 | -
Lipoate synthase | [4Fe-4S] iron-sulfur cluster + 2 S-Adenosyl-L-methionine + H+ + NAD+ + Octanoate (protein bound) → [2Fe-2S] iron-sulfur cluster + 2 5'-Deoxyadenosine + 2 Fe2+ + Lipoate (protein bound) + 2 L-Methionine + NADH | cytosol | - | WP_066710029.1 | -
Biotin synthase | [2Fe-2S] iron-sulfur cluster + S-Adenosyl-L-methionine + Dethiobiotin → [2Fe-1S] desulfurated iron-sulfur cluster + Biotin + 5'-Deoxyadenosine + H+ + L-Methionine | cytosol | - | WP_066702359.1 | -
Fe(III) reduction | FADH2 + 2 Fe3+ → FAD + 2 Fe2+ + 2 H+ | cytosol | - | WP_066708102.1 | -
ISC [2Fe-2S] Transfer | 4 H+ + IscU with bound [2Fe-2S] cluster → [2Fe-2S] iron-sulfur cluster + IscU scaffold protein | cytosol | - | WP_066704461.1 and WP_066704463.1 | -
Molybdopterin adenylyltransferase | ATP + H+ + Molybdopterin → Adenylated molybdopterin + Diphosphate | cytosol | 2.7.7.75 | WP_066704840.1 | -
Bis-molybdenum cofactor synthase | Molybdenum cofactor + Adenylated molybdopterin → AMP + Bis-molybdenum cofactor + Cu2+ | cytosol | - | WP_066705851.1 | -
Bis-molybdopterin guanine dinucleotide synthase (single GDP) | Bis-molybdenum cofactor + GTP + H+ → Bis-molybdopterin mono-guanine dinucleotide + Diphosphate | cytosol | - | WP_066702425.1 or WP_066705849.1 or WP_066706593.1 or (WP_066705849.1 and WP_066706593.1) | -
Bis-molybdopterin guanine dinucleotide synthase | Bis-molybdopterin mono-guanine dinucleotide + GTP + H+ → Bis-molybdopterin guanine dinucleotide + Diphosphate | cytosol | - | WP_066702425.1 or WP_066705849.1 or WP_066706593.1 or (WP_066705849.1 and WP_066706593.1) | -
Molybdenum cofactor synthase | 2 H+ + Molybdate + Adenylated molybdopterin → AMP + Cu2+ + H2O + Molybdenum cofactor | cytosol | - | WP_066705851.1 | -
3,4-Dihydroxy-2-butanone-4-phosphate synthase | D-Ribulose 5-phosphate → 3,4-dihydroxy-2-butanone 4-phosphate + Formate + H+ | cytosol | 4.1.99.12 | WP_066707317.1 | -
Riboflavin synthase | 4-(1-D-Ribitylamino)-5-aminouracil + 3,4-dihydroxy-2-butanone 4-phosphate → 6,7-Dimethyl-8-(1-D-ribityl)lumazine + 2 H2O + Phosphate | cytosol | 2.5.1.78 | WP_066707314.1 | -
Riboflavin synthase | 2 6,7-Dimethyl-8-(1-D-ribityl)lumazine → 4-(1-D-Ribitylamino)-5-aminouracil + Riboflavin | cytosol | 2.5.1.9 | WP_066707314.1 or WP_066707320.1 | -
Riboflavin kinase | ATP + Riboflavin → ADP + FMN + H+ | cytosol | 2.7.1.26 | WP_066704272.1 or WP_066704657.1 | -
FMN adenylyltransferase | ATP + FMN + H+ → FAD + Diphosphate | cytosol | 2.7.7.2 | WP_066704657.1 | -
FMN reductase | FMN + H+ + NADH → Reduced FMN + NAD+ | cytosol | 1.5.1.42 | WP_066705383.1 or WP_066708102.1 or WP_066708399.1 | -
FMN reductase | FMN + H+ + NADPH → Reduced FMN + NADP+ | cytosol | 1.5.1.39 | WP_066708102.1 or WP_066708399.1 | -
Erythrose 4-phosphate dehydrogenase | D-Erythrose 4-phosphate + H2O + NAD+ ⇌ 4-Phospho-D-erythronate + 2 H+ + NADH | cytosol | 1.2.1.72 | WP_066707095.1 | -
Erythronate 4-phosphate (4per) dehydrogenase | 4-Phospho-D-erythronate + NAD+ ⇌ H+ + NADH + 2-Oxo-3-hydroxy-4-phosphobutanoate | cytosol | 1.1.1.290 | - | -
FAD reductase | FAD + H+ + NADH → FADH2 + NAD+ | cytosol | 1.5.1.45 | WP_066708102.1 | -
GDP diphosphokinase | ATP + GDP → AMP + H+ + Guanosine 3',5'-bis(diphosphate) | cytosol | 2.7.6.5 | WP_066702655.1 or WP_066707499.1 | -
Guanosine-3',5'-bis(diphosphate) 3'-diphosphatase | H2O + Guanosine 3',5'-bis(diphosphate) → GDP + Diphosphate | cytosol | 3.1.7.2 | WP_066702655.1 | -
GTP cyclohydrolase I | GTP + H2O → 2-Amino-4-hydroxy-6-(erythro-1,2,3-trihydroxypropyl)dihydropteridine triphosphate + Formate + H+ | cytosol | 3.5.4.16 | WP_066702307.1 | -
Dihydroneopterin triphosphate pyrophosphatase | 2-Amino-4-hydroxy-6-(erythro-1,2,3-trihydroxypropyl)dihydropteridine triphosphate + H2O → Dihydroneopterin monophosphate + H+ + Diphosphate | cytosol | 3.6.1.67 | WP_066702198.1 or WP_066702231.1 or WP_066702298.1 or WP_066704526.1 or WP_066706962.1 or WP_066708971.1 | -
Dihydroneopterin monophosphate dephosphorylase | Dihydroneopterin monophosphate + H2O → Dihydroneopterin + Phosphate | cytosol | 3.6.1.- | WP_066702231.1 or WP_066704526.1 or WP_066706708.1 or WP_066706962.1 or WP_066707809.1 or WP_066708971.1 | -
Dihydroneopterin aldolase reversible | Dihydroneopterin ⇌ 6-hydroxymethyl dihydropterin + Glycolaldehyde | cytosol | 4.1.2.25 | - | -
6-hydroxymethyl-dihydropterin pyrophosphokinase | 6-hydroxymethyl dihydropterin + ATP → 6-hydroxymethyl-dihydropterin pyrophosphate + AMP + H+ | cytosol | 2.7.6.3 | WP_084382942.1 | -
GTP cyclohydrolase II (25drapp) | GTP + 3 H2O → 2,5-Diamino-6-(ribosylamino)-4-(3H)-pyrimidinone 5'-phosphate + Formate + 2 H+ + Diphosphate | cytosol | 3.5.4.25 | WP_066707317.1 | -
Diaminohydroxyphosphoribosylaminopryrimidine deaminase (25drapp) | 2,5-Diamino-6-(ribosylamino)-4-(3H)-pyrimidinone 5'-phosphate + H+ + H2O → 5-Amino-6-(5'-phosphoribosylamino)uracil + Ammonium | cytosol | 3.5.4.26 | WP_066707323.1 | -
5-amino-6-(5-phosphoribosylamino)uracil reductase | 5-Amino-6-(5'-phosphoribosylamino)uracil + H+ + NADPH → 5-Amino-6-(5'-phosphoribitylamino)uracil + NADP+ | cytosol | 1.1.1.193 | WP_066707323.1 | -
Pyrimidine phosphatase | 5-Amino-6-(5'-phosphoribitylamino)uracil + H2O → 4-(1-D-Ribitylamino)-5-aminouracil + Phosphate | cytosol | 3.1.3.- | WP_066706918.1 | -
GTP diphosphokinase | ATP + GTP → AMP + Guanosine 3'-diphosphate 5'-triphosphate + H+ | cytosol | 2.7.6.5 | WP_066702655.1 or WP_066707499.1 or WP_084382932.1 | -
Guanosine 3'-diphosphate 5'-triphosphate 3'-diphosphatase | Guanosine 3'-diphosphate 5'-triphosphate + H2O → GTP + Diphosphate | cytosol | 3.1.7.2 | WP_066702655.1 | -
Guanosine-5'-triphosphate,3'-diphosphate diphosphatase | Guanosine 3'-diphosphate 5'-triphosphate + H2O → H+ + Phosphate + Guanosine 3',5'-bis(diphosphate) | cytosol | 3.6.1.40 | WP_066705915.1 | -
Hydroxymethylpyrimidine kinase (ATP) | 4-Amino-5-hydroxymethyl-2-methylpyrimidine + ATP → 4-Amino-2-methyl-5-phosphomethylpyrimidine + ADP + H+ | cytosol | 2.7.1.49 | WP_066707587.1 or WP_084382703.1 | -
Lipoyl(octanoyl) transferase | H+ + Octanoyl-ACP (n-C8:0ACP) → Acyl carrier protein + Octanoate (protein bound) | cytosol | - | WP_066710032.1 | -
3-methyl-2-oxobutanoate hydroxymethyltransferase | 3-Methyl-2-oxobutanoate + H2O + 5,10-Methylenetetrahydrofolate → 2-Dehydropantoate + 5,6,7,8-Tetrahydrofolate | cytosol | 2.1.2.11 | WP_066702357.1 | -
2-dehydropantoate 2-reductase | 2-Dehydropantoate + H+ + NADPH → NADP+ + (R)-Pantoate | cytosol | 1.1.1.169 | WP_066709114.1 | -
NAD diphosphatase | H2O + NAD+ → AMP + 2 H+ + NMN | cytosol | 3.6.1.9 | WP_066704718.1 or WP_066707045.1 | -
Nicotinamide-nucleotide adenylyltransferase | ATP + H+ + NMN → NAD+ + Diphosphate | cytosol | 2.7.7.18 | WP_066707616.1 | -
NAD kinase | ATP + NAD+ → ADP + H+ + NADP+ | cytosol | 2.7.1.23 | WP_066702737.1 | -
NAD synthase (nh3) | ATP + Deamino-NAD+ + Ammonium → AMP + H+ + NAD+ + Diphosphate | cytosol | 6.3.1.5 | WP_066705130.1 or WP_066710231.1 | -
Nmn hydrolysis | H2O + NMN → Phosphate + N Ribosylnicotinamide C11H15N2O5 | extracellular space | 3.1.3.5 | WP_066704776.1 | -
Naphthoate synthase | O-Succinylbenzoyl-CoA → CoA + 1,4-Dihydroxy-2-naphthoate | cytosol | 4.1.3.36 | WP_066708784.1 | -
Ribosylnicotinamide kinase | ATP + N Ribosylnicotinamide C11H15N2O5 → ADP + H+ + NMN | cytosol | 2.7.1.22 | WP_066709633.1 | -

Genes: WP_066705117.1, WP_066705110.1, WP_066709616.1, WP_084382874.1, WP_066707341.1, WP_066702279.1, WP_066706675.1, WP_066706921.1, WP_066707323.1, WP_066702362.1, WP_066702364.1, WP_066705851.1, WP_066702425.1, WP_066705849.1, WP_066706593.1, WP_066702359.1, WP_066706384.1, WP_066702755.1, WP_066705847.1, WP_066707154.1, WP_066707519.1, WP_066702985.1, WP_066704506.1, WP_066706252.1, WP_066707317.1, WP_066703193.1, WP_066703856.1, WP_066705942.1, WP_066703411.1, WP_066703275.1, WP_066702231.1, WP_066704526.1, WP_066706708.1, WP_066706962.1, WP_066707809.1, WP_066708971.1, WP_066702198.1, WP_066702298.1, WP_066702206.1, WP_066709114.1, WP_066705973.1, WP_066703408.1, WP_066707095.1, WP_066708102.1, WP_066705242.1, WP_066707409.1, WP_066708580.1, WP_066704657.1, WP_066705383.1, WP_066708399.1, WP_066704136.1, WP_066702655.1, WP_066707499.1, WP_084382665.1, WP_066702257.1, WP_066703839.1, WP_066707648.1, WP_066707418.1, WP_066705079.1, WP_066702307.1, WP_066705915.1, WP_084382932.1, WP_066705209.1, WP_066708436.1, WP_066704780.1, WP_066707587.1, WP_084382703.1, WP_084382942.1, WP_066704463.1, WP_066704465.1, WP_066702070.1, WP_066704461.1, WP_066704581.1, WP_066710032.1, WP_066710029.1, WP_066704383.1, WP_066707487.1, WP_066707484.1, WP_066706606.1, WP_066702357.1, WP_066704840.1, WP_066706615.1, WP_066702320.1, WP_066707622.1, WP_066704718.1, WP_066707045.1, WP_066702737.1, WP_066705130.1, WP_066710231.1, WP_066707616.1, WP_066704776.1, WP_066702341.1, WP_066708784.1, WP_066702215.1, WP_066703250.1, WP_066703947.1, WP_066704292.1, WP_066708569.1, WP_066702287.1, WP_066702354.1, WP_066703915.1, WP_066710332.1, WP_066708105.1, WP_066702159.1, WP_066705534.1, WP_066706918.1, WP_066705724.1, WP_066708819.1, WP_066708853.1, WP_066702253.1, WP_066703518.1, WP_066708821.1, WP_066702784.1, WP_066702345.1, WP_066704272.1, WP_066707314.1, WP_066707320.1, WP_066709633.1, WP_066705240.1, WP_066708072.1, WP_066704981.1, WP_066707579.1, WP_066707576.1, WP_066705977.1, WP_066704784.1, WP_066704782.1, WP_066706193.1